# Homologous recombination - Salvia miltiorrhiza (redroot sage)
KEGG pathway smil03440
Organism: Salvia miltiorrhiza (redroot sage) (Eukaryotes > Plants > Eudicots > Mint family)
Genes are placed on KEGG's reference pathway by orthology. The organism may not use every step.
Only part of this genome's gene assignments is listed here.
Class: Genetic Information Processing > Replication and repair

Interactions and regulation (reference wiring, genes placed by orthology):
* Key: -> activation, -| inhibition, => induced expression, =| repressed expression, --- binding, -+- dissociation, ..> indirect effect, -/- lost interaction, ... state change.
* 130986737 [RAD50] --- 130996563 [MRE11]
* 130986737 [RAD50] is linked to 131023746 [NBN] (relation type not given)
* 131026127 [BRIP1] --- 131000343 [TOPBP1]
* 131015431 [BABAM] --- 131011091 [BRE]; 130992140 [BRCC3]
* 131022710 [BRCA2] --- 130992197 [SHFM1]/131021186 [SHFM1]

Genes:
* 130987557: DNA replication licensing factor MCM5 [K02209; EC 5.6.2.3]
* 130995414: DNA replication licensing factor MCM7 [K02210; EC 5.6.2.3]
* 130989997: DNA polymerase delta subunit 1 [K02327; EC 2.7.7.7]
* 131000587: DNA polymerase delta subunit 2 [K02328]
* 131011601: DNA polymerase I [K02335; EC 2.7.7.7]
* 130993159: DNA replication licensing factor MCM2 [K02540; EC 5.6.2.3]
* 131005869: DNA replication licensing factor MCM6 [K02542; EC 5.6.2.3]
* 131015005: cell cycle checkpoint protein [K02830; EC 3.1.11.2]
* 130986878: DNA polymerase delta subunit 3 [K03504]
* 130987441: DNA polymerase delta subunit 4 [K03505]
* 131006526: ATP-dependent DNA helicase RecQ [K03654; EC 5.6.2.4]
* 130986493: ATP-dependent DNA helicase RecG [K03655; EC 5.6.2.4]
* 130988172: LOW QUALITY PROTEIN: DNA repair protein RAD51 homolog [K04482]
* 130989247: serine/threonine-protein kinase ATR [K06640; EC 2.7.11.1]
* 131004071: replication protein A 70 kDa DNA-binding subunit A-like [K07466]
* 131010240: DNA mismatch repair protein MLH1 [K08734]
* 131000354: DNA mismatch repair protein MSH6 [K08737]
* 131022710: breast cancer 2 susceptibility protein [K08775]
* 130993137: crossover junction endonuclease MUS81 [K08991; EC 3.1.22.-]
* 130986920: ubiquitin-conjugating enzyme E2 36 isoform X1 [K10580; EC 2.3.2.23]
* 131009165: ubiquitin-conjugating enzyme E2 36-like [K10580; EC 2.3.2.23]
* 131000343: BRCT domain-containing protein At4g02110 [K10728]
* 130995584: ATP-dependent DNA helicase Q4 [K10730; EC 5.6.2.4]
* 131004596: replication factor A2 [K10739]
* 130996655: replication factor A3 [K10740]
* 131022152: DNA replication ATP-dependent helicase/nuclease Dna2 [K10742; EC 5.6.2.3, 3.1.-.-]
* 131000110: DNA ligase 1 [K10747; EC 6.5.1.1, 6.5.1.6, 6.5.1.7]
* 130996563: double-strand break repair protein MRE11 [K10865]
* 130986737: DNA repair protein RAD50 [K10866; EC 3.6.-.-]
* 131023746: nibrin [K10867]
* 131000002: RAD51-like protein 1 [K10869]
* 131022035: RAD51-like protein 2 [K10870]
* 130999954: RAD51-like protein 3 [K10871]
* 130987410: SNF2 domain-containing protein CLASSY 3-like [K10875; EC 5.6.2.-]
* 131004752: protein CHROMATIN REMODELING 25 isoform X1 [K10875; EC 5.6.2.-]
* 131005344: protein CHROMATIN REMODELING 35-like isoform X1 [K10875; EC 5.6.2.-]
* 131010166: DNA-repair protein XRCC2 [K10879]
* 131025601: DNA repair protein XRCC3 homolog [K10880]
* 130992197: protein DELETION OF SUV3 SUPPRESSOR 1(I)-like [K10881]
* 131021186: protein DELETION OF SUV3 SUPPRESSOR 1(I)-like [K10881]
* 131021689: crossover junction endonuclease EME1B-like isoform X1 [K10882; EC 3.1.22.-]
* 131010203: fanconi anemia group M protein [K10896]
* 131008913: werner syndrome ATP-dependent helicase [K10900; EC 5.6.2.4]
* 130992267: HUS1 checkpoint protein [K10903]
* 131008958: cell cycle checkpoint control protein RAD9A [K10994; EC 3.1.11.2]
* 131011893: sister chromatid cohesion protein PDS5 homolog B [K11267]
* 131001682: histone H1 [K11275]
* 130992140: BRCA1/BRCA2-containing complex subunit 3 [K11864; EC 3.4.19.-]
* 131011091: BRCA1-A complex subunit BRE [K12173]
* 131007850: uncharacterized protein LOC131007850 [K15255; EC 5.6.2.3]
* 131009957: ATP-dependent DNA helicase PIF1 [K15255; EC 5.6.2.3]
* 130999194: holliday junction resolvase GEN1/YEN1 [K15338; EC 3.1.-.-]
* 131026127: uncharacterized protein LOC131026127 isoform X1 [K15362; EC 5.6.2.3]
* 131000139: RecQ-mediated genome instability protein 2 [K15365]
* 131015431: BRISC and BRCA1-A complex member 1 [K20776]
* 131016079: fidgetin-like protein 1 [K22766; EC 5.6.2.-]
* 131022334: structural maintenance of chromosomes protein 5 [K22803]
* 131020045: structural maintenance of chromosomes protein 6 [K22804]
* 130995441: non-structural maintenance of chromosomes element 1 [K22817; EC 2.3.2.27]
* 131000929: zinc finger SWIM domain-containing protein 7 [K25770]
